MapMan bin: Chromatin organisation > post-translational histone modification > histone acetylation > HD1-type histone deacetylase family > class-I histone deacetylase activities > HDA9-PWR deacetylation complex > component HOS15
Species: Spirodela polyrhiza
Database: MapMan bin assignment (MapMan store resource 545)
Identifier: 12.3.2.3.1.1.3
Parent bin: Chromatin organisation > post-translational histone modification > histone acetylation > HD1-type histone deacetylase family > class-I histone deacetylase activities > HDA9-PWR deacetylation complex

Genes assigned to this bin (2):
- spipo24g0007800
- spipo9g0019100
